Pathway: Mismatch repair - Marinobacter metalliresistant
KEGG pathway mmee03430
Organism: Marinobacter metalliresistant (Prokaryotes > Bacteria > other Gammaproteobacteria > Marinobacter)
Genes are placed on KEGG's reference pathway by orthology. The organism may not use every step.
Class: Genetic Information Processing > Replication and repair

Genes
mutS (NLK58_19560): (GenBank) DNA mismatch repair protein MutS [K03555]
mutL (NLK58_06870): (GenBank) DNA mismatch repair endonuclease MutL [K03572]
uvrD (NLK58_11635): (GenBank) DNA helicase II [K03657; EC 5.6.2.4]
NLK58_11685: ATP-dependent helicase [K03657; EC 5.6.2.4]
sbcB (NLK58_05890): (GenBank) exodeoxyribonuclease I [K01141; EC 3.1.11.1]
xseA (NLK58_04020): (GenBank) exodeoxyribonuclease VII large subunit [K03601; EC 3.1.11.6]
NLK58_17800: exodeoxyribonuclease VII small subunit [K03602; EC 3.1.11.6]
recJ (NLK58_18395): (GenBank) single-stranded-DNA-specific exonuclease RecJ [K07462; EC 3.1.-.-]
ssb (NLK58_16365): (GenBank) single-stranded DNA-binding protein [K03111]
dnaE (NLK58_00140): (GenBank) DNA polymerase III subunit alpha [K02337; EC 2.7.7.7]
dnaN (NLK58_13080): (GenBank) DNA polymerase III subunit beta [K02338; EC 2.7.7.7]
dnaX (NLK58_03395): (GenBank) DNA polymerase III subunit gamma/tau [K02343; EC 2.7.7.7]
holA (NLK58_06745): (GenBank) DNA polymerase III subunit delta [K02340; EC 2.7.7.7]
NLK58_03200: DNA polymerase III subunit delta' [K02341; EC 2.7.7.7]
NLK58_00065: 3'-5' exonuclease [K02342; EC 2.7.7.7]
dnaQ (NLK58_02990): (GenBank) DNA polymerase III subunit epsilon [K02342; EC 2.7.7.7]
NLK58_14505: 3'-5' exonuclease [K02342; EC 2.7.7.7]
NLK58_00355: DNA polymerase III subunit chi [K02339; EC 2.7.7.7]
ligA (NLK58_01585): (GenBank) NAD-dependent DNA ligase LigA [K01972; EC 6.5.1.2]
